# Protein homeostasis > ubiquitin-proteasome system > N-degron pathways > Pro/N-degron pathway > GID ubiquitination complex > component GID7

Organism: Oryza sativa ssp. japonica
Source: MapMan bin assignment (PLAZA 5.0)

Genes assigned to this bin (1):
- LOC9266581 (WD repeat-containing protein 26 homolog)

Identifier: 19.2.1.3.1.7
Parent bin: Protein homeostasis > ubiquitin-proteasome system > N-degron pathways > Pro/N-degron pathway > GID ubiquitination complex
